Pathway: Motor proteins - Alligator mississippiensis (American alligator)
KEGG pathway amj04814
Organism: Alligator mississippiensis (American alligator) (Eukaryotes > Animals > Reptiles > Crocodylia)
Genes are placed on KEGG's reference pathway by orthology. The organism may not use every step.
Class: Cellular Processes > Cell motility

Genes
  DCTN1 (102570787): dynactin subunit 1 [K04648]
  102561800: actin, cytoplasmic type 5 [K05692]
  ACTG1 (102565683): actin, cytoplasmic 2 [K05692]
  102568338: actin, cytoplasmic type 5 [K05692]
  ACTB (102568693): actin beta [K05692]
  ACTBL2 (102571385): actin, beta like 2 [K05692]
  MYL1 (102563457): myosin light chain 1 [K05738]
  TNNC1 (102576773): troponin C1, slow skeletal and cardiac type [K05865]
  TUBA4A (102565074): tubulin alpha chain [K07374]
  102565488: tubulin alpha-3 chain [K07374]
  102573476: tubulin alpha-8 chain [K07374]
  TUBAL3 (102576504): tubulin alpha-8 chain [K07374]
  106738009: tubulin alpha-1C chain [K07374]
  TUBB1 (102558340): tubulin beta 1 class VI [K07375]
  TUBB4A (102561163): tubulin beta 4A class IVa [K07375]
  TUBB6 (102562723): tubulin beta 6 class V [K07375]
  TUBB (102568349): tubulin beta class I [K07375]
  TUBB2B (102574353): tubulin beta-2 chain [K07375]
  102575024: tubulin beta chain [K07375]
  TUBB3 (102577393): tubulin beta-3 chain [K07375]
  MYO3A (102562872): myosin IIIA [K08834; EC 2.7.11.1]
  MYO3B (102564070): myosin IIIB [K08834; EC 2.7.11.1]
  TPM3 (102557705): tropomyosin 3 [K09290]
  MYL2 (102563829): myosin light chain 2 [K10351]
  MYH10 (102559664): myosin heavy chain 10 [K10352]
  MYH9 (102560042): myosin heavy chain 9 [K10352]
  MYH11 (102574262): myosin heavy chain 11 [K10352]
  102574445: myosin-10 [K10352]
  ACTRT3 (102562188): actin related protein T3 [K10354]
  ACTA1 (102576327): actin, alpha 1, skeletal muscle [K10354]
  MYO1D (102558136): myosin ID [K10356]
  MYO1C (102559526): myosin IC [K10356]
  MYO1F (102561396): myosin IF [K10356]
  MYO1E (102564967): myosin IE [K10356]
  MYO1B (102570739): myosin IB [K10356]
  MYO1H (102571345): myosin IH [K10356]
  102572392: unconventional myosin-Ia [K10356]
  MYO1G (102573134): unconventional myosin-Ig [K10356]
  102576693: unconventional myosin-Ie [K10356]
  MYO1A (106738543): unconventional myosin-Ia [K10356]
  MYO5C (102563609): myosin VC [K10357]
  MYO5B (102563838): myosin VB [K10357]
  MYO5A (102564065): myosin VA [K10357]
  102577330: unconventional myosin-Vb [K10357]
  MYO6 (102562846): myosin VI [K10358]
  MYO7A (102569224): myosin VIIA [K10359]
  MYO9B (102569022): myosin IXB [K10360]
  MYO9A (102575943): myosin IXA [K10360]
  MYO15B (102570957): myosin XVB [K10361]
  MYO18B (102560754): myosin XVIIIB [K10362]
  CAPZA2 (102571593): capping actin protein of muscle Z-line alpha subunit 2 [K10364]
  CAPZA1 (102574683): capping actin protein of muscle Z-line alpha subunit 1 [K10364]
  CAPZA3 (102576622): capping actin protein of muscle Z-line alpha subunit 3 [K10364]
  106738184: F-actin-capping protein subunit alpha-1-like [K10364]
  CAPZB (102558924): capping actin protein of muscle Z-line beta subunit [K10365]
  TNNI1 (102567986): troponin I1, slow skeletal type [K10371]
  TNNT1 (102576206): troponin T1, slow skeletal type [K10372]
  TPM1 (102562451): tropomyosin 1 (alpha) [K10373]
  TPM2 (102564090): tropomyosin 2 (beta) [K10374]
  TPM4 (102563083): tropomyosin 4 [K10375]
  TUBG1 (102569258): tubulin gamma 1 [K10389]
  TUBD1 (102570788): tubulin delta 1 [K10390]
  TUBE1 (102564730): tubulin epsilon 1 [K10391]
  KIF1C (102560826): kinesin family member 1C [K10392]
  KIF1B (102566324): kinesin family member 1B [K10392]
  KIF1A (102570674): kinesin family member 1A [K10392]
  KIF24 (102558275): kinesin family member 24 [K10393]
  KIF2C (102560383): kinesin family member 2C [K10393]
  KIF2A (106736735): kinesin family member 2A [K10393]
  KIF3A (102566575): kinesin family member 3A [K10394]
  KIF4A (102564816): kinesin family member 4A [K10395]
  KIF5C (102563768): kinesin family member 5C [K10396; EC 5.6.1.3]
  KIF5B (102566962): kinesin family member 5B [K10396; EC 5.6.1.3]
  KIF5A (102573258): kinesin heavy chain [K10396; EC 5.6.1.3]
  KIF9 (102567494): kinesin family member 9 [K10397]
  KIF6 (102569833): kinesin family member 6 [K10397]
  KIF11 (102566207): kinesin family member 11 [K10398]
  KIF12 (102576868): kinesin family member 12 [K10399]
  KIF15 (102570901): kinesin family member 15 [K10400]
  KIF18A (102569063): kinesin family member 18A [K10401]
  KIF20B (102563437): kinesin family member 20B [K10402]
  KIF20A (102566063): kinesin family member 20A [K10402]
  102572515: kinesin-like protein KIF20A [K10402]
  KIF22 (102561565): kinesin family member 22 [K10403]
  KIF26A (102570978): kinesin family member 26A [K10404]
  KIF26B (106737065): kinesin family member 26B [K10404]
  KIFC1 (102570809): kinesin family member C1 [K10405; EC 5.6.1.4]
  KIFC3 (102563612): kinesin family member C3 [K10406]
  KIFC2 (102567456): kinesin-like protein KIFC3 [K10406]
  KLC4 (102559216): kinesin light chain 4 [K10407]
  KLC3 (102566917): kinesin light chain 3 [K10407]
  KLC1 (106737186): kinesin light chain 1 [K10407]
  DNAH6 (102559283): dynein axonemal heavy chain 6 [K10408]
  DNAH8 (102560198): dynein axonemal heavy chain 8 [K10408]
  DNAH12 (102560993): dynein axonemal heavy chain 12 [K10408]
  DNAH14 (102562689): dynein axonemal heavy chain 14 [K10408]
  102562817: dynein heavy chain 5, axonemal-like [K10408]
  DNAH11 (102564006): dynein axonemal heavy chain 11 [K10408]
  DNAH1 (102566489): dynein axonemal heavy chain 1 [K10408]
  DNAH3 (102567167): dynein axonemal heavy chain 3 [K10408]
  DNAH17 (102568330): dynein axonemal heavy chain 17 [K10408]
  DNAH2 (102572655): dynein axonemal heavy chain 2 [K10408]
  DNAH9 (102574268): dynein axonemal heavy chain 9 [K10408]
  DNAH7 (102575460): dynein axonemal heavy chain 7 [K10408]
  DNAH10 (102576553): dynein axonemal heavy chain 10 [K10408]
  DNAH5 (106736640): dynein axonemal heavy chain 5 [K10408]
  106737917: dynein heavy chain 17, axonemal [K10408]
  109282109: dynein heavy chain 14, axonemal-like [K10408]
  109286274: dynein heavy chain 2, axonemal-like [K10408]
  DNAI1 (102575157): dynein axonemal intermediate chain 1 [K10409]
  DNALI1 (102559928): dynein axonemal light intermediate chain 1 [K10410]
  DNAL1 (102558051): dynein axonemal light chain 1 [K10411]
  DNAL4 (102562828): dynein axonemal light chain 4 [K10412]
  DYNC1H1 (102567549): dynein cytoplasmic 1 heavy chain 1 [K10413]
  DYNC2H1 (106736691): dynein cytoplasmic 2 heavy chain 1 [K10414]
  DYNC1I2 (102560490): dynein cytoplasmic 1 intermediate chain 2 [K10415]
  DYNC1I1 (106736921): dynein cytoplasmic 1 intermediate chain 1 [K10415]
  DYNC1LI1 (102558397): dynein cytoplasmic 1 light intermediate chain 1 [K10416]
  DYNC1LI2 (102564992): dynein cytoplasmic 1 light intermediate chain 2 [K10416]
  DYNC2LI1 (102569418): dynein cytoplasmic 2 light intermediate chain 1 [K10417]
  DYNLL2 (102558124): dynein light chain LC8-type 2 [K10418]
  DYNLL1 (102577119): dynein light chain LC8-type 1 [K10418]
  DYNLRB2 (102568136): dynein light chain roadblock-type 2 [K10419]
  DYNLRB1 (102571748): dynein light chain roadblock-type 1 [K10419]
  DYNLT1 (102572608): dynein light chain Tctex-type 1 [K10420]
  DYNLT3 (102572901): dynein light chain Tctex-type 3 [K10420]
  DCTN2 (106737310): dynactin subunit 2 [K10424]
  DCTN3 (102574689): dynactin subunit 3 [K10425]
  DCTN4 (102562537): dynactin subunit 4 [K10426]
  DCTN5 (102574451): dynactin subunit 5 [K10427]
  DCTN6 (102573224): dynactin subunit 6 [K10428]
  DNAI2 (102572875): dynein axonemal intermediate chain 2 [K11143]
  CENPE (102565307): centromere protein E [K11498]
  TNNC2 (102560673): troponin C2, fast skeletal type [K12042]
  TNNI2 (102558910): troponin I2, fast skeletal type [K12043]
  TNNI3 (102575200): troponin I3, cardiac type [K12044]
  TNNT2 (102568680): troponin T2, cardiac type [K12045]
  TNNT3 (102559370): troponin T3, fast skeletal type [K12046]
  ACTA2 (102577392): actin, alpha 2, smooth muscle, aorta [K12313]
  102570695: actin, aortic smooth muscle [K12314]
  ACTC1 (106736711): actin, alpha, cardiac muscle 1 [K12314]
  ACTG2 (102574175): actin, gamma 2, smooth muscle, enteric [K12315]
  102567908: unconventional myosin-X [K12559]
  MYL3 (102565509): myosin light chain 3 [K12749]
  MYL4 (102571199): myosin light chain 4 [K12750]
  MYL6 (102575999): myosin light polypeptide 6 [K12751]
  MYL6B (102576229): myosin light chain 6B [K12751]
  MYL5 (102564332): myosin light chain 5 [K12753]
  MYL7 (102562442): myosin light chain 7 [K12754]
  MYL9 (102575766): myosin light chain 9 [K12755]
  MYL10 (102559708): myosin light chain 10 [K12756]
  102560494: myosin regulatory light chain 2, smooth muscle minor isoform [K12757]
  MYL12A (102569016): myosin regulatory light chain 2, smooth muscle minor isoform [K12757]
  MYL11 (106739007): myosin regulatory light chain 2, skeletal muscle isoform-like [K12758]
  STARD9 (102567898): StAR-related lipid transfer protein 9 [K16491]
  HOOK3 (106736852): hook microtubule tethering protein 3 [K16536]
  ACTR1A (102569206): ARP1 actin-related protein 1 homolog A, centractin alpha [K16575]
  ACTR10 (102562328): actin-related protein 10 homolog [K16576]
  BICDL1 (102573690): BICD family-like cargo adapter [K16756]
  KIF23 (102569225): kinesin family member 23 [K17387]
  MYO16 (102566129): myosin XVI [K17481]
  MYH6 (102576117): myosin-7 [K17751]
  KIF13B (102557804): kinesin family member 13B [K17914]
  KIF13A (102570495): kinesin family member 13A [K17914]
  KIF14 (102565792): kinesin family member 14 [K17915]
  KIF16B (102570714): kinesin family member 16B [K17916]
  KIF25 (102576110): kinesin family member 25 [K18627]
  KIF7 (106736809): kinesin family member 7 [K18806]
  KIF3B (102574627): kinesin family member 3B [K20196]
  KIF3C (106737304): kinesin family member 3C [K20197]
  KIF17 (102561382): kinesin family member 17 [K20198]
  MYO7B (106736882): myosin VIIB [K21868]
  KIF21A (102560100): kinesin family member 21A [K24185]
  KIF21B (102568923): kinesin family member 21B [K24185]
  KIF27 (102559368): kinesin family member 27 [K24186]
  102563794: myosin-1B [K24220]
  MYH7B (102570686): myosin heavy chain 7B [K24220]
  MYH15 (102573748): myosin heavy chain 15 [K24220]
  DNAI3 (102558594): WD repeat domain 63 [K24722]
  DNAI4 (102577191): WD repeat domain 78 [K24723]
  KIFAP3 (102574783): kinesin-associated protein 3 [K25388]
  DYNLT2 (102570983): t-complex-associated-testis-expressed 3 [K25419]
  DYNLT4 (109280536): Tctex1 domain containing 4 [K25420]
  DYNLT5 (102576269): Tctex1 domain containing 1 [K25421]
  MYO19 (102561201): myosin XIX [K25838]
  KIF18B (102574090): kinesin family member 18B [K26156]
  102566418: kinesin-like protein KIF19 [K26157]
  KIF19 (102573118): kinesin family member 19 [K26157]
